Type IV secretion system in Caproicibacterium amylolyticum LBM18003

Genome GCF_014467055.1 (Clostridia); 3 of 18 orthologous groups present.

- VirB4, Type IV secretion system ATPase VirB4 (COG3451): H6X83_RS04485 (WP_212507959.1, 802 aa), H6X83_RS11920 (WP_212506686.1, 617 aa)
- VirD4, Type IV secretion/DNA transfer system ATPase VirD4/TraG/TraD (COG3505): H6X83_RS04505 (WP_212507963.1, 562 aa), H6X83_RS11870 (WP_212506678.1, 605 aa)
- TraF, Type IV secretion/DNA transfer system protease TraF (COG4959): H6X83_RS06565 (WP_212508326.1, 194 aa)
Not found in this genome: VirB1 (COG6031), VirB2 (COG3838), VirB3 (COG3702), VirB5 (COG6032), VirB6 (COG3704), VirB7 (COG6033), VirB8 (COG3736), VirB9 (COG3504), VirB10 (COG2948), VirB11 (COG0630), VirD2 (COG3843), VirJ (COG3946), TrbD (COG5268), TrbF (COG3701), TrbL (COG3846)
